Phospholipid metabolism in Aerococcus sanguinicola

Class: Lipid metabolism. Proteins placed by automatic annotation (unreviewed entries).

Member: acyl phosphate:glycerol-3-phosphate acyltransferase (EC 2.3.1.275). Genes: plsY (AWM72_08500, A0A120I9F7)
  an acyl phosphate + sn-glycerol 3-phosphate = a 1-acyl-sn-glycero-3-phosphate + phosphate [RHEA:34075]
Member: phosphate acyltransferase (EC 2.3.1.274). Genes: plsX (AWM72_01785, A0A0X8FAF9)
  a fatty acyl-[ACP] + phosphate = an acyl phosphate + holo-[ACP] [RHEA:42292]
